Organism: Carica papaya
Source: MapMan bin assignment (PLAZA 5.0)

Genes assigned to this bin (2):
- Cpa.g.sc65.42
- Cpa.g.sc65.43

MapMan bin: Lipid metabolism > lipid degradation > fatty acid degradation > auxiliary degradation activities > acyl-CoA thioesterase
Identifier: 5.7.3.5.4
Parent bin: Lipid metabolism > lipid degradation > fatty acid degradation > auxiliary degradation activities
